Target: Spon2
Organism: Mus musculus (translated from human by orthology)
Identifier: Q8BMS2
Protein name: Spondin-2

Regulation collected from pathway and interaction resources:
1. Ar (Androgen receptor) regulates transcription of Spon2 [HTRIdb; PMID 20610535]
2. Binding partners, no direction known: Krt31 [HuRI, IntAct; PMID 25416956, 32296183]; Krt33a [HuRI, IntAct; PMID 25416956, 32296183]; Krt33b [HuRI, IntAct; PMID 25416956, 32296183]; Krt34 [HuRI, IntAct; PMID 25416956, 32296183]